Organism: Arabidopsis thaliana
Source: MapMan bin assignment (Mercator4 X4, Ensembl Plants 39)

Complex (11):
- AT1G05520 (Sec23/Sec24 protein transport family protein)
- AT1G18830 (Transducin/WD40 repeat-like superfamily protein)
- AT2G21630 (Sec23/Sec24 protein transport family protein)
- AT3G01340 (Transducin/WD40 repeat-like superfamily protein)
- AT3G23660 (Sec23/Sec24 protein transport family protein)
- AT3G63460 (transducin family protein / WD-40 repeat family protein)
- AT4G14160 (Sec23/Sec24 protein transport family protein)
- AT4G32640 (Sec23/Sec24 protein transport family protein)
- AT5G43670 (Sec23/Sec24 protein transport family protein)
- CEF (uncharacterized protein)
- ERMO2 (Sec23/Sec24 protein transport family protein)

Recruiting (4):
SAR1B, AT1G02620, SARA1A, AT3G62560

Sec12-type guanyl-nucleotide exchange factor (3):
AT5G50650, AT5G50550, STL2P

Sec16 Sar1-GTPase-regulating (2):
AT5G47480, AT5G47490

MapMan bin: Vesicle trafficking > Coat protein II (COPII) coatomer machinery
Identifier: 22.4
Parent bin: Vesicle trafficking
Child terms with annotated genes: Vesicle trafficking > Coat protein II (COPII) coatomer machinery > coat protein complex (11); Vesicle trafficking > Coat protein II (COPII) coatomer machinery > coat protein recruiting (4); Vesicle trafficking > Coat protein II (COPII) coatomer machinery > Sec12-type guanyl-nucleotide exchange factor (GEF) (3); Vesicle trafficking > Coat protein II (COPII) coatomer machinery > Sec16 Sar1-GTPase-regulating protein (2)
